cuticular wax biosynthesis

Organism: Marchantia polymorpha
Source: MpolymorphaCyc enzyme list, placed on PMN pathways by enzyme name (computationally predicted pathway/genome database)

Identifier: PWY-282
Pathway class: Epidermal Structures; Fatty Acid and Lipid Biosynthesis
Linked pathways: a very-long-chain fatty acyl-CoA -> very long chain fatty acid biosynthesis I
Evidence in the reference record: experimental
References: PMID 10330468, 16980563, 18621978, 17905869

Summary (from the reference record of this pathway):
Above-ground epidermal surfaces of vascular plants are covered by a lipophilic layer known as the cuticle. Plant cuticles are composed of cutin (cutin biosynthesis) and cuticular wax. The major components of cuticular wax are very long chain fatty acids (chain length is greater than 18 carbon) and very long chain fatty acid derived aldehydes, alkanes, secondary alcohols, ketones, primary alcohols, and wax esters. The composition of cuticular wax varies among species and even within species in different tissues and at different developmental stages.

Reactions in order:
1. a very-long-chain fatty acyl-CoA + NADPH + H+ => a very-long-chain fatty aldehyde + coenzyme A + NADP+ (EC 1.2.1; RXN-1021)
   no enzyme is linked to this step in the database
2. a very-long-chain fatty aldehyde => an alkane + carbon monoxide (EC 4.1.99.5; RXN-1025)
   enzyme: fatty aldehyde decarbonylase, encoded by Mapoly0019s0173, Mapoly0019s0170, Mapoly0039s0086
3. an alkane => a secondary alcohol (RXN-1022)
   no enzyme is linked to this step in the database
4. a secondary alcohol + an oxidized electron carrier => a ketone + a reduced two electron carrier (EC 1.1.99; RXN-1023)
   no enzyme is linked to this step in the database
5. a very-long-chain fatty acyl-CoA + 2 NADPH + 2 H+ => a very-long-chain fatty alcohol + 2 NADP+ + coenzyme A (EC 1.2.1; RXNQT-4192)
   no enzyme is linked to this step in the database
6. a very-long-chain fatty alcohol + a long-chain fatty acyl-CoA => a wax ester + coenzyme A (EC 2.3.1.75; RXNQT-4193)
   no enzyme is linked to this step in the database

Genes (3): Mapoly0019s0173, Mapoly0019s0170, Mapoly0039s0086
